Gluconeogenesis in Bacteroides ovatus

Class: Carbohydrate biosynthesis. Proteins placed by automatic annotation (unreviewed entries).

Member: fructose-bisphosphatase (EC 3.1.3.11). Genes: fbp (F3D66_06200, A0A5M5DF93)
  beta-D-fructose 1,6-bisphosphate + H2O = beta-D-fructose 6-phosphate + phosphate [RHEA:11064]
Member: glucose-6-phosphate isomerase (EC 5.3.1.9). Genes: pgi (F3D66_16240, A0A139LFE8)
  alpha-D-glucose 6-phosphate = beta-D-fructose 6-phosphate [RHEA:11816]
Member: triose-phosphate isomerase (EC 5.3.1.1). Genes: tpiA (DWV35_13445, A0A139LLS0)
  D-glyceraldehyde 3-phosphate = dihydroxyacetone phosphate [RHEA:18585]
Member: phosphoenolpyruvate carboxykinase (ATP) (EC 4.1.1.49). Genes: pckA (F3D66_02600, A0A5M5EJA7)
  oxaloacetate + ATP = phosphoenolpyruvate + ADP + CO2 [RHEA:18617]
